A KEGG organism pathway
Organism: Alosa sapidissima (American shad) (Eukaryotes > Animals > Fishes > other Teleostei)
Derived from the reference map by orthology, which does not show that the pathway is active here.

Genes
121706452: LOW QUALITY PROTEIN: AMP deaminase 2 [K01490; EC 3.5.4.6]
ampd2b (121712866): (RefSeq) AMP deaminase 2 isoform X1 [K01490; EC 3.5.4.6]
ampd1 (121713678): (RefSeq) AMP deaminase 1 isoform X1 [K01490; EC 3.5.4.6]
ampd3b (121724395): (RefSeq) AMP deaminase 3b isoform X1 [K01490; EC 3.5.4.6]
atp1a2a (121693522): (RefSeq) sodium\/potassium-transporting ATPase subunit alpha-2 [K01539; EC 7.2.2.13]
atp1a1b (121694946): (RefSeq) sodium\/potassium-transporting ATPase subunit alpha-1b isoform X1 [K01539; EC 7.2.2.13]
atp1a3a (121695559): (RefSeq) sodium\/potassium-transporting ATPase subunit alpha-3a [K01539; EC 7.2.2.13]
121697215: sodium\/potassium-transporting ATPase subunit alpha-1-like [K01539; EC 7.2.2.13]
121697216: sodium\/potassium-transporting ATPase subunit alpha-1 [K01539; EC 7.2.2.13]
121697217: sodium\/potassium-transporting ATPase subunit alpha-1-like [K01539; EC 7.2.2.13]
121718042: sodium\/potassium-transporting ATPase subunit alpha-1-like isoform X1 [K01539; EC 7.2.2.13]
atp1a3b (121721353): (RefSeq) sodium\/potassium-transporting ATPase subunit alpha-3b [K01539; EC 7.2.2.13]
atp1b3b (121684034): sodium/potassium-transporting ATPase subunit beta [K01540]
atp1b2a (121689570): sodium/potassium-transporting ATPase subunit beta [K01540]
atp1b4 (121694675): sodium/potassium-transporting ATPase subunit beta [K01540]
atp1b1b (121698526): sodium/potassium-transporting ATPase subunit beta [K01540]
atp1b2b (121709259): sodium/potassium-transporting ATPase subunit beta [K01540]
atp1b3a (121714273): sodium/potassium-transporting ATPase subunit beta [K01540]
atp1b1a (121724854): sodium/potassium-transporting ATPase subunit beta [K01540]
eno3 (121689970): (RefSeq) beta-enolase [K01689; EC 4.2.1.11]
eno2 (121696154): (RefSeq) gamma-enolase [K01689; EC 4.2.1.11]
eno1b (121707317): (RefSeq) enolase 1b, (alpha) [K01689; EC 4.2.1.11]
121708410: beta-enolase-like isoform X1 [K01689; EC 4.2.1.11]
eno1a (121712841): (RefSeq) enolase 1a, (alpha) isoform X1 [K01689; EC 4.2.1.11]
121720777: gamma-enolase-like [K01689; EC 4.2.1.11]
fmn2b (121699984): formin 2 [K02184]
daam1a (121693166): dishevelled associated activator of morphogenesis [K04512]
daam1b (121711521): dishevelled associated activator of morphogenesis [K04512]
dcn (121697376): decorin [K04660]
lama1 (121688374): laminin, alpha 1/2 [K05637]
lama2 (121712119): laminin, alpha 1/2 [K05637]
actb2 (121704617): actin beta/gamma 1 [K05692]
121718942: actin beta/gamma 1 [K05692]
vcla (121685199): vinculin [K05700]
vclb (121699766): vinculin [K05700]
121694448: fibronectin 1 [K05717]
121693343: integrin beta 1 [K05719]
myl1 (121687249): myosin light chain 1 [K05738]
diaph1 (121693989): diaphanous 1 [K05740]
121698440: diaphanous 3 [K05745]
sptan1 (121680320): spectrin alpha, non-erythrocytic (fodrin) [K06114]
121718256: spectrin beta chain, non-erythrocytic 1-like isoform X1 [K06115]
col1a2 (121695225): collagen type I alpha [K06236]
col1a1b (121699581): collagen type I alpha [K06236]
col1a1a (121705000): collagen type I alpha [K06236]
col4a3 (121684323): collagen type IV alpha [K06237]
col4a5 (121689726): collagen type IV alpha [K06237]
col4a6 (121689924): collagen type IV alpha [K06237]
col4a2 (121704061): collagen type IV alpha [K06237]
col4a1 (121704062): collagen type IV alpha [K06237]
121720495: collagen alpha-1(VI) chain-like [K06238]
agrn (121714145): agrin [K06254]
hspg2 (121713357): basement membrane-specific heparan sulfate proteoglycan core protein [K06255]
dag1 (121707437): dystroglycan 1 [K06265]
tln1 (121679718): talin [K06271]
tln2b (121723792): talin [K06271]
zyx (121721300): zyxin [K06273]
itga2b (121706071): integrin alpha 2B [K06476]
itga1 (121680105): integrin alpha 1 [K06480]
itga3b (121699604): integrin alpha 3 [K06482]
121704801: integrin alpha 3 [K06482]
itga4 (121688097): integrin alpha 4 [K06483]
121707756: integrin alpha 5 [K06484]
itga5 (121713500): integrin alpha 5 [K06484]
121698320: integrin alpha 6 [K06485]
itga6a (121700781): integrin alpha 6 [K06485]
121683783: integrin alpha V [K06487]
itgav (121688088): integrin alpha V [K06487]
itgb4 (121705631): integrin beta 4 [K06525]
itga7 (121707870): integrin alpha 7 [K06583]
itga8 (121720049): integrin alpha 8 [K06584]
itga9 (121684779): integrin alpha 9 [K06585]
itga10 (121720118): integrin alpha 10 [K06586]
itga11a (121682260): integrin alpha 11 [K06587]
121723952: integrin alpha 11 [K06587]
itgb5 (121704066): integrin beta 5 [K06588]
itgb6 (121698219): integrin beta 6 [K06589]
121713376: integrin beta 7 [K06590]
itgb8 (121695808): integrin beta 8 [K06591]
fbn1 (121681707): fibrillin 1 [K06825]
nid1a (121685445): nidogen (entactin) [K06826]
nid2a (121705780): nidogen (entactin) [K06826]
121718257: nidogen (entactin) [K06826]
dsg2.1 (121677662): desmoglein 2 [K07597]
desma (121696065): desmin [K07610]
desmb (121698553): desmin [K07610]
lmnb2 (121678162): lamin B [K07611]
lmnb1 (121679950): lamin B [K07611]
lmnl3 (121682201): lamin B [K07611]
bgna (121712814): biglycan [K08118]
bgnb (121713714): biglycan [K08118]
col9a1b (121685844): collagen type IX alpha [K08131]
121695338: collagen type IX alpha [K08131]
col9a2 (121696205): collagen type IX alpha [K08131]
col9a3 (121713008): collagen type IX alpha [K08131]
col9a1a (121718718): collagen type IX alpha [K08131]
capn3a (121692586): (RefSeq) calpain-3 isoform X1 [K08573; EC 3.4.22.54]
ank2a (121721230): ankyrin-2 [K09255]
121684774: ankyrin-3 [K09259]
csrp3 (121681617): cysteine and glycine-rich protein [K09377]
csrp2 (121697220): cysteine and glycine-rich protein [K09377]
csrp1b (121707625): cysteine and glycine-rich protein [K09377]
csrp1a (121713610): cysteine and glycine-rich protein [K09377]
jupa (121719130): junction plakoglobin [K10056]
myl2a (121680056): myosin regulatory light chain 2 [K10351]
myl2b (121714989): myosin regulatory light chain 2 [K10351]
121704777: myosin heavy chain 9/10/11/14 [K10352]
myh9b (121704931): myosin heavy chain 9/10/11/14 [K10352]
myh11a (121718701): myosin heavy chain 9/10/11/14 [K10352]
121718702: myosin heavy chain 9/10/11/14 [K10352]
myh10 (121719821): myosin heavy chain 9/10/11/14 [K10352]
capza1a (121706976): F-actin-capping protein subunit alpha [K10364]
capza1b (121713072): F-actin-capping protein subunit alpha [K10364]
121724682: F-actin-capping protein subunit alpha [K10364]
capzb (121706622): F-actin-capping protein subunit beta [K10365]
121713505: F-actin-capping protein subunit beta [K10365]
dmd (121696859): dystrophin [K10366]
tmod2 (121681473): tropomodulin [K10370]
tmod1 (121700251): tropomodulin [K10370]
tmod4 (121720386): tropomodulin [K10370]
tnni1d (121696871): troponin I, slow skeletal muscle [K10371]
tnni4a (121697791): troponin I, slow skeletal muscle [K10371]
tnni1b (121707736): troponin I, slow skeletal muscle [K10371]
tnni1a (121713611): troponin I, slow skeletal muscle [K10371]
tnni1c (121723618): troponin I, slow skeletal muscle [K10371]
tnni4b.2 (121723890): troponin I, slow skeletal muscle [K10371]
121723891: troponin I, slow skeletal muscle [K10371]
121724292: troponin I, slow skeletal muscle [K10371]
tpma (121681362): tropomyosin 1 [K10373]
tpm1 (121723643): tropomyosin 1 [K10373]
tpm4a (121677826): tropomyosin 4 [K10375]
121679464: tropomyosin 4 [K10375]
121677597: desmoplakin [K10381]
dspa (121706030): desmoplakin [K10381]
pleca (121695422): plectin [K10388]
plecb (121721136): plectin [K10388]
trim54 (121711048): tripartite motif-containing protein 54 [K10653]
trim55b (121688767): tripartite motif-containing protein 55 [K10654]
trim55a (121692636): tripartite motif-containing protein 55 [K10654]
trim101 (121713010): tripartite motif-containing protein 55 [K10654]
trim63a (121698339): (RefSeq) E3 ubiquitin-protein ligase TRIM63a [K10655; EC 2.3.2.27]
trim63b (121698482): (RefSeq) tripartite motif-containing protein 54 [K10655; EC 2.3.2.27]
121714298: troponin C, skeletal muscle-like [K12042]
tnnt2c (121696936): troponin T, cardiac muscle [K12045]
tnnt2e (121696937): troponin T, cardiac muscle [K12045]
tnnt2b (121706397): troponin T, cardiac muscle [K12045]
tnnt2a (121713907): troponin T, cardiac muscle [K12045]
tnnt2d (121724285): troponin T, cardiac muscle [K12045]
tnnt3b (121681891): troponin T, fast skeletal muscle [K12046]
121723470: troponin T, fast skeletal muscle [K12046]
121681782: actin, alpha cardiac muscle [K12314]
acta1b (121685671): actin, alpha cardiac muscle [K12314]
121693702: actin, alpha cardiac muscle [K12314]
actc1a (121710970): actin, alpha cardiac muscle [K12314]
actc2 (121711047): actin, alpha cardiac muscle [K12314]
121712837: actin, alpha cardiac muscle [K12314]
acta1a (121719860): actin, alpha cardiac muscle [K12314]
acte1 (121724149): actin, alpha cardiac muscle [K12314]
mybpc1 (121697807): myosin-binding protein C, slow-type [K12557]
121700697: myosin-binding protein C, fast-type [K12558]
mybpc2a (121705066): myosin-binding protein C, fast-type [K12558]
sgcd (121709467): delta-sarcoglycan [K12563]
sgcg (121684345): gamma-sarcoglycan [K12564]
sgca (121706205): alpha-sarcoglycan [K12565]
sgcb (121678354): beta-sarcoglycan [K12566]
121703967: titin-like isoform X1 [K12567; EC 2.7.11.1]
mybpc3 (121695053): myosin-binding protein C, cardiac-type [K12568]
emd (121714067): emerin [K12569]
lmna (121720849): lamin A/C [K12641]
pkp2 (121697595): plakophilin 2 [K12642]
121680033: myosin regulatory light chain 5 [K12753]
myl7 (121715982): myosin regulatory light chain 7 [K12754]
myl9b (121707298): myosin regulatory light chain 9 [K12755]
121700289: fast skeletal myosin light chain 2 [K12758]
mylpfa (121705867): fast skeletal myosin light chain 2 [K12758]
fhl2a (121695498): four and a half LIM domains protein 2 [K14380]
fhl2b (121698145): four and a half LIM domains protein 2 [K14380]
sdc3 (121696197): syndecan 3 [K16337]
sdc4 (121706441): syndecan 4 [K16338]
121692911: thrombospondin 1 [K16857]
thbs1b (121711691): thrombospondin 1 [K16857]
121713276: fibulin 1/2 [K17307]
fbln1 (121723525): fibulin 1/2 [K17307]
obscna (121678265): (RefSeq) obscurin isoform X1 [K17531; EC 2.7.11.1]
obscnb (121723436): (RefSeq) obscurin isoform X1 [K17531; EC 2.7.11.1]
121688271: myosin-6-like [K17751]
121716136: myosin-7-like [K17751]
neb (121704058): nebulin [K18267]
syne1b (121693770): nesprin-1 [K19326]
lbr (121711684): (RefSeq) delta(14)-sterol reductase LBR [K19532; EC 1.3.1.70]
ldb3a (121685601): PDZ and LIM domain protein 5/6/7 [K19867]
pdlim7 (121694108): PDZ and LIM domain protein 5/6/7 [K19867]
ldb3b (121697506): PDZ and LIM domain protein 5/6/7 [K19867]
pdlim5b (121698212): PDZ and LIM domain protein 5/6/7 [K19867]
myot (121694267): myotilin [K19875]
121705454: telethonin [K19879]
zmp:0000000930 (121720273): telethonin [K19879]
actn2b (121685250): actinin alpha 2/3 [K21073]
actn3b (121689403): actinin alpha 2/3 [K21073]
121699989: actinin alpha 2/3 [K21073]
actn3a (121708734): actinin alpha 2/3 [K21073]
ankrd1a (121684764): ankyrin repeat domain-containing protein 1 [K21433]
ankrd1b (121700386): ankyrin repeat domain-containing protein 1 [K21433]
121711031: nesprin-3 [K21761]
mypn (121685128): myopalladin [K22028]
lmod2b (121697504): leiomodin [K22030]
lmod3 (121714215): leiomodin [K22030]
sspn (121724647): sarcospan [K22194]
fbn3 (121677698): fibrillin 2/3 [K23342]
121680662: fibrillin 2/3 [K23342]
pdlim1 (121685322): PDZ and LIM domain protein 1/2/3/4 [K23353]
pdlim3b (121694546): PDZ and LIM domain protein 1/2/3/4 [K23353]
pdlim4 (121709474): PDZ and LIM domain protein 1/2/3/4 [K23353]
pdlim2 (121714810): PDZ and LIM domain protein 1/2/3/4 [K23353]
pdlim3a (121724548): PDZ and LIM domain protein 1/2/3/4 [K23353]
sptbn2 (121710080): spectrin beta, non-erythrocytic 2 [K23932]
fmnl2a (121688994): formic-like protein [K23957]
fmnl2b (121697082): formic-like protein [K23957]
fmnl1a (121706018): formic-like protein [K23957]
fmnl3 (121714193): formic-like protein [K23957]
121711027: inverted formin-2 [K23958]
snta1 (121707197): alpha-syntrophin [K24063]
sntb1 (121705515): beta-syntrophin [K24064]
sntb2 (121724199): beta-syntrophin [K24064]
121680840: myosin heavy chain, fast skeletal muscle-like [K24220]
121680934: myosin heavy chain, fast skeletal muscle-like [K24220]
fhl3b (121695468): four and a half LIM domains protein 3 [K24414]
fhl3a (121721185): four and a half LIM domains protein 3 [K24414]
121700679: nebulin-related-anchoring protein [K24421]
mybphb (121707689): myosin-binding protein H [K24494]
myom2b (121684797): myomesin [K24495]
myom1b (121687941): myomesin [K24495]
myom1a (121710650): myomesin [K24495]
myom2a (121718704): myomesin [K24495]
myom3 (121720724): myomesin [K24495]
121688529: nebulette [K25865]
nebl (121693831): nebulette [K25865]
dtna (121720497): dystrobrevin alpha [K26998]
sgce (121696235): epsilon-sarcoglycan [K27061]
121724500: zeta-sarcoglycan [K27062]
xirp2a (121698060): xin actin-binding repeat-containing protein [K27381]
xirp2b (121699813): xin actin-binding repeat-containing protein [K27381]
xirp1 (121722340): xin actin-binding repeat-containing protein [K27381]
ckmb (121683929): (RefSeq) creatine kinase, muscle b [K27382; EC 2.7.3.2]
ckma (121708724): (RefSeq) creatine kinase, muscle a [K27382; EC 2.7.3.2]
zgc:172076 (121719332): zgc:172076 [K27382; EC 2.7.3.2]
121707071: transmembrane protein 43 [K27488]

The pathway described above: Cytoskeleton in muscle cells - Alosa sapidissima (American shad)
KEGG pathway asad04820
Class: Cellular Processes > Cell motility
